Organism: Citrus clementina
Source: MapMan bin assignment (PLAZA 5.0)

Genes assigned to this bin (1):
- LOC18048176 (protein HAPLESS 2)

MapMan bin: Cell cycle organisation > germline development > gamete fusion > gamete membrane fusogen (HAP2)
Identifier: 13.7.2.1
Parent bin: Cell cycle organisation > germline development > gamete fusion
